MapMan bin: Protein homeostasis > proteolysis > protease inhibitor activities > PR6 protease inhibitor
Species: Durio zibethinus
Database: MapMan bin assignment (PLAZA 5.0)
Identifier: 19.4.6.4
Parent bin: Protein homeostasis > proteolysis > protease inhibitor activities

Genes assigned to this bin (5):
Duzib106G0108, Duzib106G0736, Duzib106G1185, Duzib114G0002, Duzib114G0743
